GMP biosynthesis in Saccharomyces arboricola H-6

Class: Purine metabolism. Proteins placed by automatic annotation (unreviewed entries).

Sub-pathway: GMP from XMP (L-Gln route)
Step 1 of 1: GMP synthase (glutamine-hydrolyzing) (EC 6.3.5.2). Genes: SU7_0721 (J8PPX6)
  XMP + L-glutamine + ATP + H2O = GMP + L-glutamate + AMP + diphosphate + 2 H(+) [RHEA:11680]
